Target: LINC01599
Organism: Homo sapiens
Evidence: text mining, prediction, high-throughput screens or automatic expansion of pathway diagrams; not curated as such by hand
Identifier: Q8WXQ3
Protein name: Putative uncharacterized protein encoded by LINC01599

Text-mined or predicted regulation:
Transcription factors without a cited paper, each regulates transcription of LINC01599: TFAP2C [PAZAR, DoRothEA confidence D]